O-Antigen nucleotide sugar biosynthesis - Sagittula stellata
KEGG pathway sstl00541
Organism: Sagittula stellata (Prokaryotes > Bacteria > Alphaproteobacteria > Sagittula)
Genes are placed on KEGG's reference pathway by orthology. The organism may not use every step.
Only part of this genome's gene assignments is listed here.
Class: Metabolism > Glycan biosynthesis and metabolism

dTDP-L-Rha biosynthesis, Glc-1P => dTDP-L-Rha (module M00793, complete in this genome)
(1) D-Glucose 1-phosphate => dTDP-glucose. dTTP + D-Glucose 1-phosphate <=> Diphosphate + dTDP-glucose (R02328, EC 2.7.7.24). Catalysed by glucose-1-phosphate thymidylyltransferase: rfbA (ABFK29_25075).
(2) dTDP-glucose => dTDP-4-oxo-6-deoxy-D-glucose. dTDP-glucose <=> dTDP-4-oxo-6-deoxy-D-glucose + H2O (R06513, EC 4.2.1.46). Catalysed by dTDP-glucose 4,6-dehydratase: rfbB (ABFK29_25080).
(3) dTDP-4-oxo-6-deoxy-D-glucose <=> dTDP-4-dehydro-beta-L-rhamnose (R06514, EC 5.1.3.13). Catalysed by dTDP-4-dehydrorhamnose 3,5-epimerase: rfbC (ABFK29_25085).
(4) dTDP-4-dehydro-beta-L-rhamnose => dTDP-L-rhamnose. dTDP-L-rhamnose + NADP+ <=> dTDP-4-dehydro-beta-L-rhamnose + NADPH + H+ (R02777, EC 1.1.1.133). Catalysed by dTDP-4-dehydrorhamnose reductase: rfbD (ABFK29_25070).

CMP-KDO biosynthesis, ribulose-5P => CMP-KDO (module M00063, partly present)
(1) D-Ribulose 5-phosphate <=> D-Arabinose 5-phosphate. Reaction R01530.
(2) D-Arabinose 5-phosphate => 3-Deoxy-D-manno-octulosonate 8-phosphate. 3-Deoxy-D-manno-octulosonate 8-phosphate + Orthophosphate <=> Phosphoenolpyruvate + D-Arabinose 5-phosphate + H2O (R03254, EC 2.5.1.55). Catalysed by 2-dehydro-3-deoxyphosphooctonate aldolase (KDO 8-P synthase): kdsA (ABFK29_25030).
(3) 3-Deoxy-D-manno-octulosonate 8-phosphate => 3-Deoxy-D-manno-octulosonate. Reaction R03350.
(4) 3-Deoxy-D-manno-octulosonate => CMP-3-deoxy-D-manno-octulosonate. CTP + 3-Deoxy-D-manno-octulosonate <=> Diphosphate + CMP-3-deoxy-D-manno-octulosonate (R03351, EC 2.7.7.38). Catalysed by 3-deoxy-manno-octulosonate cytidylyltransferase (CMP-KDO synthetase): ABFK29_25035.

Further reactions
- GDP-mannose => GDP-4-dehydro-6-deoxy-D-mannose. GDP-mannose <=> GDP-4-dehydro-6-deoxy-D-mannose + H2O (R00888, EC 4.2.1.47). Catalysed by GDPmannose 4,6-dehydratase: gmd (ABFK29_24915), gmd (ABFK29_24960).
- D-Glucose 1-phosphate <=> UDP-glucose. UTP + D-Glucose 1-phosphate <=> Diphosphate + UDP-glucose (R00289, EC 2.7.7.9). Catalysed by UTP--glucose-1-phosphate uridylyltransferase: galU (ABFK29_02855).
- N-Acetyl-alpha-D-glucosamine 1-phosphate => UDP-N-acetyl-alpha-D-glucosamine. UTP + N-Acetyl-alpha-D-glucosamine 1-phosphate <=> Diphosphate + UDP-N-acetyl-alpha-D-glucosamine (R00416, EC 2.7.7.23). Catalysed by bifunctional UDP-N-acetylglucosamine pyrophosphorylase / glucosamine-1-phosphate N-acetyltransferase: glmU (ABFK29_09735).

Modules complete in this genome
- dTDP-L-Rha biosynthesis, Glc-1P => dTDP-L-Rha (M00793)
